A KEGG organism pathway
Organism: Acetobacter tropicalis (Prokaryotes > Bacteria > Alphaproteobacteria > Acetobacter)
Derived from the reference map by orthology, which does not show that the pathway is active here.

[Reactions]
- L-Methionine => S-Adenosyl-L-methionine. Orthophosphate + Diphosphate + S-Adenosyl-L-methionine <=> ATP + L-Methionine + H2O (R00177, EC 2.5.1.6). Catalysed by S-adenosylmethionine synthetase: CIW82_02590.
- cis-beta-D-Glucosyl-2-hydroxycinnamate => cis-2-Hydroxycinnamate. cis-beta-D-Glucosyl-2-hydroxycinnamate + H2O <=> cis-2-Hydroxycinnamate + D-Glucose (R04998, EC 3.2.1.21). Catalysed by beta-glucosidase: CIW82_05425, CIW82_05575.
- 3-Dehydroshikimate => 3,5-Dehydroshikimate. 3-Dehydroshikimate + NADP+ <=> 3,5-Dehydroshikimate + NADPH + H+ (R12885, EC 1.1.1.25). Catalysed by shikimate dehydrogenase: CIW82_10980.

This pathway is Biosynthesis of various plant secondary metabolites - Acetobacter tropicalis.
KEGG pathway ato00999
Class: Metabolism > Biosynthesis of other secondary metabolites
